# Carbohydrate metabolism > sucrose metabolism > biosynthesis > sucrose-phosphate phosphatase

Organism: Micromonas commoda
Source: MapMan bin assignment (PLAZA 5.0)

Genes assigned to this bin (1):
- MCO09G199

Identifier: 3.1.2.8
Parent bin: Carbohydrate metabolism > sucrose metabolism > biosynthesis
